Organism: Pacificimonas flava. Proteins placed by automatic annotation (unreviewed entries).

Sub-pathway: pyridoxine 5'-phosphate from D-erythrose 4-phosphate
Step 4 of 5: 4-hydroxythreonine-4-phosphate dehydrogenase (EC 1.1.1.262). Genes: pdxA (C725_0294, M2TCX8), pdxA (B5C34_12280, A0A219B8M9)
  4-(phosphooxy)-L-threonine + NAD(+) = 3-amino-2-oxopropyl phosphate + CO2 + NADH [RHEA:32275]
Step 5 of 5: pyridoxine 5'-phosphate synthase (EC 2.6.99.2). Genes: pdxJ (C725_1576, M2U4R8), pdxJ (B5C34_00120, A0A219B828)
  3-amino-2-oxopropyl phosphate + 1-deoxy-D-xylulose 5-phosphate = pyridoxine 5'-phosphate + phosphate + 2 H2O + H(+) [RHEA:15265]

Pathway: pyridoxine 5'-phosphate biosynthesis (cofactor biosynthesis) in Pacificimonas flava.
